Organism: Aristophania vespae DM15PD, genome GCF_022459015.1 (Alphaproteobacteria); 5 of 13 orthologous groups of one pathway present.

- PanB, Ketopantoate hydroxymethyltransferase (COG0413; EC 2.1.2.11): DM15PD_RS05325 (WP_160619345.1, 278 aa)
- PanC, Pantothenate synthetase (pantoate--beta-alanine ligase, AMP-forming) (COG0414; EC 6.3.2.1): DM15PD_RS07635 (WP_272915547.1, 278 aa)
- CoaBC, Phosphopantothenoylcysteine synthetase (COG0452; EC 4.1.1.36;EC 6.3.2.5): DM15PD_RS00915 (WP_272915803.1, 394 aa)
- CoaD, Phosphopantetheine adenylyltransferase (COG0669; EC 2.7.7.3): DM15PD_RS04220 (WP_160619171.1, 168 aa)
- CoaE, Dephospho-CoA kinase (COG0237; EC 2.7.1.24): DM15PD_RS01425 (WP_272915853.1, 206 aa)
Not found in this genome: PanE (COG1893), PanD (COG0853), GadA (COG0076), aPPS (COG1701), CoaA (COG1072), PanK (COG5146), PoK (COG1829), CAB4 (COG1019)

Pathway or system: Pantothenate/CoA biosynthesis.
